Gut microbiome atlas model msp_0507: Glycerophospholipid metabolism
Organism: unclassified Lachnospiraceae (metagenomic species pangenome msp_0507)
10 reactions.
The model file names no subsystems; reactions are grouped by the subsystem or pathway that their identifiers have in BiGG, VMH, KEGG or MetaCyc, so a group may be only a fragment of its pathway.

- H2O + Glycerophosphocholine => Glycerol-3-phosphate + Choline in the cytosol. sn-Glycero-3-phosphocholine glycerophosphohydrolase (EC 3.1.4.2, 3.1.4.46), no gene assigned.
- FAD + Glycerol-3-phosphate <=> Glycerone-phosphate + FADH2 in the cytosol. sn-Glycerol-3-phosphate:(acceptor) 2-oxidoreductase (EC 1.1.99.5), no gene assigned.
- NADH + H+ + Glycerone-phosphate => NAD + Glycerol-3-phosphate in the cytosol. sn-Glycerol-3-phosphate:NAD+ 2-oxidoreductase (EC 1.1.1.8, 1.1.1.94, 1.1.1.261), no gene assigned.
- CTP + Glycerol-3-phosphate <=> PPi + CDPglycerol in the cytosol. CTP:sn-glycerol-3-phosphate cytidylyltransferase (EC 2.7.7.39), no gene assigned.
- Glycerol-3-phosphate + CDP-diacylglycerol => CMP + Phosphatidylglycerophosphate in the cytosol. CDPdiacylglycerol:sn-glycerol-3-phosphate 3-phosphatidyltransferase (EC 2.7.8.5), no gene assigned.
- H2O + Phosphatidylglycerophosphate => Phosphate + H+ + Phosphatidylglycerol in the cytosol. Phosphatidylglycerophosphate phosphohydrolase (EC 3.1.3.27), no gene assigned.
- 2 Phosphatidylglycerol <=> Glycerol + Cardiolipin in the cytosol. cardiolipin synthase (EC 2.7.8.-), no gene assigned.
- H2O + Glycerophosphoethanolamine => Glycerol-3-phosphate + Aminoethanol in the cytosol. sn-Glycero-3-phosphoethanolamine glycerophosphohydrolase (EC 3.1.4.2, 3.1.4.46), no gene assigned.
- CTP + 1,2-diacyl-sn-glycerol 3-phosphate <=> PPi + CDP-diacylglycerol in the cytosol. CTP:phosphatidate cytidyltransferase (EC 2.7.7.41), no gene assigned.
- H+ + ps_BS => CO2 + Phosphatidylethanolamine in the cytosol. Phsophatidyl-L-serine carboxy-lyase (EC 4.1.1.65), no gene assigned.